IMP biosynthesis via de novo pathway in Centipeda infelix ATCC 43532

Class: Purine metabolism. Proteins placed by automatic annotation (unreviewed entries).

Sub-pathway: N(1)-(5-phospho-D-ribosyl)glycinamide from 5-phospho-alpha-D-ribose 1-diphosphate
Step 1 of 2: amidophosphoribosyltransferase (EC 2.4.2.14). Genes: purF (HMPREF9334_00434, G5GMF3)
  5-phospho-beta-D-ribosylamine + L-glutamate + diphosphate = 5-phospho-alpha-D-ribose 1-diphosphate + L-glutamine + H2O [RHEA:14905]
Step 2 of 2: phosphoribosylamine--glycine ligase (EC 6.3.4.13). Genes: purD (HMPREF9334_00438, G5GMF7)
  5-phospho-beta-D-ribosylamine + glycine + ATP = N(1)-(5-phospho-beta-D-ribosyl)glycinamide + ADP + phosphate + H(+) [RHEA:17453]

Sub-pathway: N(2)-formyl-N(1)-(5-phospho-D-ribosyl)glycinamide from N(1)-(5-phospho-D-ribosyl)glycinamide (10-formyl THF route)
Step 1 of 1: phosphoribosylglycinamide formyltransferase 1 (EC 2.1.2.2). Genes: purN (HMPREF9334_00436, G5GMF5)
  N(1)-(5-phospho-beta-D-ribosyl)glycinamide + (6R)-10-formyltetrahydrofolate = N(2)-formyl-N(1)-(5-phospho-beta-D-ribosyl)glycinamide + (6S)-5,6,7,8-tetrahydrofolate + H(+) [RHEA:15053]

Sub-pathway: 5-amino-1-(5-phospho-D-ribosyl)imidazole from N(2)-formyl-N(1)-(5-phospho-D-ribosyl)glycinamide
Step 2 of 2: phosphoribosylformylglycinamidine cyclo-ligase (EC 6.3.3.1). Genes: purM (HMPREF9334_00435, G5GMF4)
  2-formamido-N(1)-(5-O-phospho-beta-D-ribosyl)acetamidine + ATP = 5-amino-1-(5-phospho-beta-D-ribosyl)imidazole + ADP + phosphate + H(+) [RHEA:23032]

Sub-pathway: 5-amino-1-(5-phospho-D-ribosyl)imidazole-4-carboxylate from 5-amino-1-(5-phospho-D-ribosyl)imidazole (N5-CAIR route)
Step 2 of 2: 5-(carboxyamino)imidazole ribonucleotide mutase (EC 5.4.99.18). Genes: purE (HMPREF9334_00432, G5GMF1)
  5-carboxyamino-1-(5-phospho-D-ribosyl)imidazole + H(+) = 5-amino-1-(5-phospho-D-ribosyl)imidazole-4-carboxylate [RHEA:13193]

Sub-pathway: 5-amino-1-(5-phospho-D-ribosyl)imidazole-4-carboxamide from 5-amino-1-(5-phospho-D-ribosyl)imidazole-4-carboxylate
Step 1 of 2: phosphoribosylaminoimidazolesuccinocarboxamide synthase (EC 6.3.2.6). Genes: purC (HMPREF9334_00433, G5GMF2)
  5-amino-1-(5-phospho-D-ribosyl)imidazole-4-carboxylate + L-aspartate + ATP = (2S)-2-[5-amino-1-(5-phospho-beta-D-ribosyl)imidazole-4-carboxamido]succinate + ADP + phosphate + 2 H(+) [RHEA:22628]
Step 2 of 2: adenylosuccinate lyase (EC 4.3.2.2). Genes: HMPREF9334_00666 (G5GN35)
  N(6)-(1,2-dicarboxyethyl)-AMP = fumarate + AMP [RHEA:16853]
  (2S)-2-[5-amino-1-(5-phospho-beta-D-ribosyl)imidazole-4-carboxamido]succinate = 5-amino-1-(5-phospho-beta-D-ribosyl)imidazole-4-carboxamide + fumarate [RHEA:23920]
